Pathway: RNA degradation - Sphingobacterium psychroaquaticum
KEGG pathway spsc03018
Organism: Sphingobacterium psychroaquaticum (Prokaryotes > Bacteria > Bacteroidota > Sphingobacterium)
Genes are placed on KEGG's reference pathway by orthology. The organism may not use every step.
Class: Genetic Information Processing > Folding, sorting and degradation

[Genes]
- E2P86_03835: phosphopyruvate hydratase [K01689; EC 4.2.1.11]
- pnp (E2P86_15455): polyribonucleotide nucleotidyltransferase [K00962; EC 2.7.7.8]
- E2P86_12890: DEAD/DEAH box helicase [K11927; EC 5.6.2.7]
- E2P86_14975: DEAD/DEAH box helicase [K11927; EC 5.6.2.7]
- E2P86_13885: DEAD/DEAH box helicase [K11927; EC 5.6.2.7]
- E2P86_11855: DEAD/DEAH box helicase [K11927; EC 5.6.2.7]
- rnr (E2P86_05235): ribonuclease R [K12573; EC 3.1.13.1]
- E2P86_03550: DEAD/DEAH box helicase [K05592; EC 5.6.2.7]
- E2P86_12090: DEAD/DEAH box helicase [K05592; EC 5.6.2.7]
- recQ (E2P86_07575): DNA helicase RecQ [K03654; EC 5.6.2.4]
- E2P86_04030: RecQ family ATP-dependent DNA helicase [K03654; EC 5.6.2.4]
- E2P86_13915: transcription termination factor Rho [K03628]
- rny (E2P86_11275): ribonuclease Y [K18682; EC 3.1.-.-]
- pfkA (E2P86_16880): 6-phosphofructokinase [K00850; EC 2.7.1.11]
- pfkA (E2P86_06865): 6-phosphofructokinase [K00850; EC 2.7.1.11]
- dnaK (E2P86_01950): molecular chaperone DnaK [K04043]
- groL (E2P86_16440): chaperonin GroEL [K04077; EC 5.6.1.7]
- ppk1 (E2P86_13525): polyphosphate kinase 1 [K00937; EC 2.7.4.1]
- E2P86_14660: HD domain-containing protein [K00970; EC 2.7.7.19]
